# Mismatch repair - Pyrobaculum arsenaticum
KEGG pathway pas03430
Organism: Pyrobaculum arsenaticum (Prokaryotes > Archaea > Thermoproteota > Pyrobaculum)
Genes are placed on KEGG's reference pathway by orthology. The organism may not use every step.
Class: Genetic Information Processing > Replication and repair

DNA mismatch repair (MMR) is a highly conserved biological pathway that plays a key role in maintaining genomic stability. MMR corrects DNA mismatches generated during DNA replication, thereby preventing mutations from becoming permanent in dividing cells. MMR also suppresses homologous recombination and was recently shown to play a role in DNA damage signaling. Defects in MMR are associated with genome-wide instability, predisposition to certain types of cancer including HNPCC, resistance to certain chemotherapeutic agents, and abnormalities in meiosis and sterility in mammalian systems. The Escherichia coli MMR pathway has been extensively studied and is well characterized. In E. coli, the mismatch-activated MutS-MutL-ATP complex licenses MutH to incise the nearest unmethylated GATC sequence. UvrD and an exonuclease generate a gap. This gap is filled by pol III and DNA ligase. The GATC sites are then methylated by Dam. Several human MMR proteins have been identified based on their homology to E. coli MMR proteins. These include human homologs of MutS and MutL. Although E. coli MutS and MutL proteins are homodimers, human MutS and MutL homologs are heterodimers. The role of hemimethylated dGATC sites as a signal for strand discrimination is not conserved from E. coli to human. Human MMR is presumed to be nick-directed in vivo, and is thought to discriminate daughter and template strands using a strand-specific nick.

Genes
  Pars_0862: phosphoesterase, DHHA1 [K07462; EC 3.1.-.-]
  Pars_1788: monomeric archaeal DNA polymerase sliding clamp [K04802]
  Pars_2362: Proliferating cell nuclear antigen, PCNA [K04802]
  Pars_0076: DNA ligase I, ATP-dependent Dnl1 [K10747; EC 6.5.1.1, 6.5.1.6, 6.5.1.7]
